AGORA2 Lactobacillus ruminis ERR2221165: genome-scale metabolic model of Lactobacillus ruminis ERR2221165 (version 2.01)
AGORA2 reconstructs the metabolism of human-associated microbes: drafts from KBase/ModelSEED refined with the DEMETER pipeline (Heinken et al. 2023, PMID 36658342).

The model has 1044 reactions, 944 metabolites and 545 genes. Metabolites by compartment: cytoplasm 819, extracellular 125.
Reactions are grouped by the subsystem they have in other AGORA2 strains.

Subsystems (reactions, genes):
- Glycerophospholipid metabolism: 178, 19
- Exchange/demand reaction: 137, 109
- Transport, extracellular: 131, 95
- Fatty acid synthesis: 98, 7
- Cell wall biosynthesis: 48, 23
- Nucleotide interconversion: 42, 24
- Glycolysis/gluconeogenesis: 27, 31
- Pyrimidine synthesis: 23, 14
- Ubiquinone and other terpenoid-quinone biosynthesis: 19, 1
- Peptide metabolism: 18, 2
- Starch and sucrose metabolism: 18, 9
- Methionine and cysteine metabolism: 16, 13
- Arginine and proline metabolism: 15, 12
- Pentose phosphate pathway: 15, 13
- Pyruvate metabolism: 13, 16
- Folate metabolism: 12, 8
- Aminosugar metabolism: 12, 12
- NAD metabolism: 12, 9
- Purine synthesis: 11, 13
- Histidine metabolism: 11, 13
- Vitamin B12 metabolism: 10, 0
- Terpenoid backbone biosynthesis: 10, 4
- Galactose metabolism: 9, 10
- Citric acid cycle: 9, 4
- Glycine, serine, alanine, and threonine metabolism: 9, 8
- Phenylalanine metabolism: 9, 9
- Alanine and aspartate metabolism: 8, 11
- Tryptophan metabolism: 8, 7
- Vitamin B6 metabolism: 7, 6
- CoA synthesis: 7, 5
- Lysine metabolism: 7, 3
- Fructose and mannose metabolism: 7, 7
- Urea cycle: 6, 4
- Heme synthesis: 6, 0
- Squalene and cholesterol synthesis: 5, 5
- Plant polysaccharide degradation: 5, 6
- Valine, leucine, and isoleucine metabolism: 5, 1
- Nucleotide salvage pathway: 4, 4
- Glutathione metabolism: 4, 2
- Vitamin B2 metabolism: 4, 4
- Glutamate metabolism: 4, 5
- Purine catabolism: 3, 8
- Cholesterol metabolism: 3, 2
- Inositol phosphate metabolism: 3, 1
- Propanoate metabolism: 3, 4
- Tyrosine metabolism: 3, 7
- Unassigned: 3, 2
- Benzoate degradation: 2, 2
- Fatty acid oxidation: 2, 4
- Respiration: 2, 6
- Pyrimidine catabolism: 2, 2
- Nucleotide sugar metabolism: 2, 3
- Lipopolysaccharide biosynthesis: 2, 2
- tRNA Charging: 2, 1
- Butanoate metabolism: 2, 1
- Thiamine metabolism: 2, 4
- Biotin metabolism: 1, 4
- Aminobenzoate degradation: 1, 1
- Miscellaneous: 1, 0
- Glyoxylate and dicarboxylate metabolism: 1, 1
- Oxidative phosphorylation: 1, 1
- ROS detoxification: 1, 4
- Sulfur metabolism: 1, 2
- Pentose and glucuronate interconversions: 1, 0
- Reactions with no subsystem: 1, 0